EMBL GEMs Caloramator quimbayensis USBA 833: NAD Metabolism
Organism: Caloramator quimbayensis USBA 833
6 reactions and 4 genes.
The model file names no subsystems; reactions are grouped by the subsystem or pathway that their identifiers have in BiGG, VMH, KEGG or MetaCyc, so a group may be only a fragment of its pathway.

- ATP + Deamino-NAD+ + L-Glutamine + H2O => AMP + L-Glutamate + H+ + Nicotinamide adenine dinucleotide + Diphosphate in the cytosol. Nicotinate-mononucleotide adenylyltransferase (EC 6.3.5.1), encoded by WP_078695094.1.
- H2O + NMN => Phosphate + N Ribosylnicotinamide C11H15N2O5 in the cytosol. Nicotinamide ribonucleotide phosphohydrolase (EC 3.1.3.5), encoded by WP_078695868.1.
- Phosphate + N Ribosylnicotinamide C11H15N2O5 <=> H+ + Nicotinamide + Alpha-D-Ribose 1-phosphate in the cytosol. Purine nucleoside phosphorylase (EC 2.4.2.1), encoded by WP_078695794.1 or WP_078695795.1.
- H+ + Nicotinate + Alpha-D-Ribose 1-phosphate => Phosphate + Nicotinate D-ribonucleoside in the cytosol. Nucleotide phosphatase (EC 2.4.2.1), encoded by WP_078695795.1.
- ATP + Nicotinate D-ribonucleoside => ADP + H+ + Nicotinate D-ribonucleotide in the cytosol. Nicotinate D-ribonucleotide synthase (ATP) (EC 2.7.1.173), no gene assigned.
- H2O + Nicotinate D-ribonucleotide => Phosphate + Nicotinate D-ribonucleoside in the cytosol. 5'-nucleotidase (EC 3.1.3.5), encoded by WP_078695868.1.